Cell Envelope Biosynthesis in Tomitella biformata AHU 1821
Subsystem of EMBL GEMs Tomitella biformata AHU 1821, a genome-scale metabolic model of Tomitella biformata AHU 1821. It holds 61 reactions and 44 genes.
The model file names no subsystems; reactions are grouped by the subsystem or pathway that their identifiers have in BiGG, VMH, KEGG or MetaCyc, so a group may be only a fragment of its pathway.

1. D-alanine-D-alanine ligase (reversible), EC 6.3.2.4
   2 D-Alanine + ATP <=> ADP + D-Alanyl-D-alanine + H+ + Phosphate  (cytosol)
   Genes: WP_038172185.1

2. UDP-N-acetylmuramoyl-L-alanyl-D-glutamyl-meso-2,6-diaminopimeloyl-D-alanyl-D-alanine synthetase, EC 6.3.2.10
   D-Alanyl-D-alanine + ATP + UDP-N-acetylmuramoyl-L-alanyl-D-gamma-glutamyl-meso-2,6-diaminopimelate => ADP + H+ + Phosphate + UDP-N-acetylmuramoyl-L-alanyl-D-glutamyl-meso-2,6-diaminopimeloyl-D-alanyl-D-alanine  (cytosol)
   Genes: WP_024793136.1

3. Phospho-N-acetylmuramoyl-pentapeptide-transferase (meso-2,6-diaminopimelate), EC 2.7.8.13
   Undecaprenyl phosphate + UDP-N-acetylmuramoyl-L-alanyl-D-glutamyl-meso-2,6-diaminopimeloyl-D-alanyl-D-alanine => Undecaprenyl-diphospho-N-acetylmuramoyl-L-alanyl-D-glutamyl-meso-2,6-diaminopimeloyl-D-alanyl-D-alanine + UMP  (cytosol)
   Genes: WP_024793135.1

4. UDP-N-acetylglucosamine-N-acetylmuramyl-(pentapeptide)pyrophosphoryl-undecaprenol N-acetylglucosamine transferase, EC 2.4.1.227
   UDP-N-acetyl-D-glucosamine + Undecaprenyl-diphospho-N-acetylmuramoyl-L-alanyl-D-glutamyl-meso-2,6-diaminopimeloyl-D-alanyl-D-alanine => H+ + Undecaprenyl-diphospho-N-acetylmuramoyl-(N-acetylglucosamine)-L-ala-D-glu-meso-2,6-diaminopimeloyl-D-ala-D-ala + UDP  (cytosol)
   Genes: WP_024793132.1

5. Ethanolamine ammonia-lyase, EC 4.3.1.7
   Ethanolamine => Acetaldehyde + Ammonium  (cytosol)
   Genes: WP_024794734.1 and WP_024794735.1

6. Fatty-acid-CoA ligase (decanoate transport via vectoral Co-A coupling)
   ATP [cytosol] + Coenzyme A [cytosol] + Decanoate (n-C10:0) [periplasm] + H+ [periplasm] => AMP [cytosol] + Decanoyl-CoA (n-C10:0CoA) [cytosol] + H+ [cytosol] + Diphosphate [cytosol]
   Genes: WP_024793652.1 or WP_024794325.1 or WP_024794401.1 or WP_024795207.1 or WP_024795220.1 or WP_024795722.1 or WP_024795744.1 or WP_038170990.1 or WP_084611575.1

7. Fatty-acid-CoA thioesterase (decanoate), EC 3.1.2.2
   Decanoyl-CoA (n-C10:0CoA) + H2O => Coenzyme A + Decanoate (n-C10:0) + H+  (cytosol)
   Genes: WP_024794381.1 or WP_024795630.1

8. Acyl-[acyl-carrier-protein] synthetase  (n-C10:0), EC 6.2.1.20
   Acyl carrier protein + ATP + Decanoate (n-C10:0) => AMP + Decanoyl-ACP (n-C10:0ACP) + Diphosphate  (cytosol)
   Genes: WP_038172248.1

9. 3-oxoacyl-[acyl-carrier-protein] synthase (n-C12:0), EC 2.3.1.86
   Decanoyl-ACP (n-C10:0ACP) + H+ + Malonyl-[acyl-carrier protein] => 3-Oxododecanoyl-[acyl-carrier protein] + Acyl carrier protein + CO2  (cytosol)

10. 3-oxoacyl-[acyl-carrier-protein] reductase (n-C12:0), EC 2.3.1.86
   3-Oxododecanoyl-[acyl-carrier protein] + H+ + Nicotinamide adenine dinucleotide phosphate - reduced <=> (R)-3-Hydroxydodecanoyl-[acyl-carrier protein] + Nicotinamide adenine dinucleotide phosphate  (cytosol)
   Genes: WP_024793925.1 or WP_024796054.1 or WP_038171684.1 or WP_038171988.1

11. Acyl-[acyl-carrier-protein] synthetase  (n-C14:1), EC 6.2.1.20
   Acyl carrier protein + ATP + Tetradecenoate (n-C14:1) => AMP + Diphosphate + Cis-tetradec-7-enoyl-[acyl-carrier protein] (n-C14:1)  (cytosol)
   Genes: WP_038172248.1

12. Acyl-[acyl-carrier-protein] synthetase  (n-C16:0), EC 6.2.1.20
   Acyl carrier protein + ATP + Hexadecanoate (n-C16:0) => AMP + Palmitoyl-ACP (n-C16:0ACP) + Diphosphate  (cytosol)
   Genes: WP_038172248.1

13. Acyl-[acyl-carrier-protein] synthetase  (n-C18:1)
   Acyl carrier protein + ATP + Octadecenoate (n-C18:1) => AMP + Cis-octadec-11-enoyl-[acyl-carrier protein] (n-C18:1) + Diphosphate  (cytosol)
   Genes: WP_038172248.1

14. Acyl-[acyl-carrier-protein] synthetase  (n-C18:0), EC 6.2.1.20
   Acyl carrier protein + ATP + Octadecanoate (n-C18:0) => AMP + Octadecanoyl-ACP (n-C18:0ACP) + Diphosphate  (cytosol)
   Genes: WP_038172248.1

15. Acyl-[acyl-carrier-protein] synthetase  (n-C12:0), EC 6.2.1.
   Acyl carrier protein + ATP + Dodecanoate (n-C12:0) => AMP + Dodecanoyl-ACP (n-C12:0ACP) + Diphosphate  (cytosol)
   Genes: WP_038172248.1

16. 3-oxoacyl-[acyl-carrier-protein] synthase (n-C14:0), EC 2.3.1.86
   Dodecanoyl-ACP (n-C12:0ACP) + H+ + Malonyl-[acyl-carrier protein] => 3-Oxotetradecanoyl-[acyl-carrier protein] + Acyl carrier protein + CO2  (cytosol)

17. 3-oxoacyl-[acyl-carrier-protein] reductase (n-C14:0), EC 2.3.1.86
   3-Oxotetradecanoyl-[acyl-carrier protein] + H+ + Nicotinamide adenine dinucleotide phosphate - reduced <=> (R)-3-Hydroxytetradecanoyl-[acyl-carrier protein] + Nicotinamide adenine dinucleotide phosphate  (cytosol)
   Genes: WP_024793925.1 or WP_024796054.1 or WP_038171684.1 or WP_038171988.1

18. Acyl-[acyl-carrier-protein] synthetase  (n-C8:0), EC 6.2.1.
   Acyl carrier protein + ATP + Octanoate (n-C8:0) => AMP + Octanoyl-ACP (n-C8:0ACP) + Diphosphate  (cytosol)
   Genes: WP_038172248.1

19. 3-oxoacyl-[acyl-carrier-protein] synthase (n-C10:0), EC 2.3.1.86
   H+ + Malonyl-[acyl-carrier protein] + Octanoyl-ACP (n-C8:0ACP) => 3-Oxodecanoyl-[acyl-carrier protein] + Acyl carrier protein + CO2  (cytosol)

20. 3-oxoacyl-[acyl-carrier-protein] reductase (n-C10:0), EC 2.3.1.86
   3-Oxodecanoyl-[acyl-carrier protein] + H+ + Nicotinamide adenine dinucleotide phosphate - reduced <=> (R)-3-Hydroxydecanoyl-[acyl-carrier protein] + Nicotinamide adenine dinucleotide phosphate  (cytosol)
   Genes: WP_024793925.1 or WP_024796054.1 or WP_038171684.1 or WP_038171988.1

21. Fatty-acid-CoA ligase (dodecanoate transport via vectoral Co-A coupling)
   ATP [cytosol] + Coenzyme A [cytosol] + Dodecanoate (n-C12:0) [periplasm] + H+ [periplasm] => AMP [cytosol] + Dodecanoyl-CoA (n-C12:0CoA) [cytosol] + H+ [cytosol] + Diphosphate [cytosol]
   Genes: WP_024793652.1 or WP_024794325.1 or WP_024794401.1 or WP_024795207.1 or WP_024795220.1 or WP_024795722.1 or WP_024795744.1 or WP_038170990.1 or WP_084611575.1

22. Fatty-acid-CoA thioesterase (dodecanoate), EC 3.1.2.2
   Dodecanoyl-CoA (n-C12:0CoA) + H2O => Coenzyme A + Dodecanoate (n-C12:0) + H+  (cytosol)
   Genes: WP_024794381.1 or WP_024795630.1

23. Fatty-acid-CoA ligase (tetradecanoate transport via vectoral Co-A coupling)
   ATP [cytosol] + Coenzyme A [cytosol] + H+ [periplasm] + Tetradecanoate (n-C14:0) [periplasm] => AMP [cytosol] + H+ [cytosol] + Diphosphate [cytosol] + Tetradecanoyl-CoA (n-C14:0CoA) [cytosol]
   Genes: WP_024793652.1 or WP_024794325.1 or WP_024794401.1 or WP_024795207.1 or WP_024795220.1 or WP_024795722.1 or WP_024795744.1 or WP_038170990.1 or WP_084611575.1

24. Fatty-acid-CoA thioesterase (tetradecanoate), EC 3.1.2.2
   H2O + Tetradecanoyl-CoA (n-C14:0CoA) => Coenzyme A + H+ + Tetradecanoate (n-C14:0)  (cytosol)
   Genes: WP_024794381.1 or WP_024795630.1 or WP_038169448.1

25. Fatty-acid-CoA ligase (tetradecenoate transport via vectoral Co-A coupling)
   ATP [cytosol] + Coenzyme A [cytosol] + H+ [periplasm] + Tetradecenoate (n-C14:1) [periplasm] => AMP [cytosol] + H+ [cytosol] + Diphosphate [cytosol] + Tetradecenoyl-CoA (n-C14:1CoA) [cytosol]
   Genes: WP_024793652.1 or WP_024794325.1 or WP_024794401.1 or WP_024795207.1 or WP_024795220.1 or WP_024795744.1 or WP_038170990.1 or WP_084611575.1

26. Fatty-acid-CoA thioesterase (tetradecenoate)
   H2O + Tetradecenoyl-CoA (n-C14:1CoA) => Coenzyme A + H+ + Tetradecenoate (n-C14:1)  (cytosol)
   Genes: WP_024794381.1 or WP_024795630.1

27. Fatty-acid-CoA ligase (hexadecanoate transport via vectoral Co-A coupling)
   ATP [cytosol] + Coenzyme A [cytosol] + H+ [periplasm] + Hexadecanoate (n-C16:0) [periplasm] => AMP [cytosol] + H+ [cytosol] + Palmitoyl-CoA (n-C16:0CoA) [cytosol] + Diphosphate [cytosol]
   Genes: WP_024793652.1 or WP_024794325.1 or WP_024794401.1 or WP_024795207.1 or WP_024795220.1 or WP_024795722.1 or WP_024795744.1 or WP_038170990.1 or WP_084611575.1

28. Fatty-acid-CoA thioesterase (hexadecanoate), EC 3.1.2.22
   H2O + Palmitoyl-CoA (n-C16:0CoA) => Coenzyme A + H+ + Hexadecanoate (n-C16:0)  (cytosol)
   Genes: WP_024794381.1 or WP_024795630.1 or WP_038169448.1

29. Fatty-acid-CoA ligase (hexadecenoate transport via vectoral Co-A coupling)
   ATP [cytosol] + Coenzyme A [cytosol] + H+ [periplasm] + Hexadecenoate (n-C16:1) [periplasm] => AMP [cytosol] + H+ [cytosol] + Hexadecenoyl-CoA (n-C16:1CoA) [cytosol] + Diphosphate [cytosol]
   Genes: WP_024793652.1 or WP_024794325.1 or WP_024794401.1 or WP_024795207.1 or WP_024795220.1 or WP_024795744.1 or WP_038170990.1 or WP_084611575.1

30. Fatty-acid-CoA thioesterase (hexadecenoate)
   H2O + Hexadecenoyl-CoA (n-C16:1CoA) => Coenzyme A + H+ + Hexadecenoate (n-C16:1)  (cytosol)
   Genes: WP_024794381.1 or WP_024795630.1

31. Fatty-acid-CoA ligase (octadecanoate transport via vectoral Co-A coupling)
   ATP [cytosol] + Coenzyme A [cytosol] + H+ [periplasm] + Octadecanoate (n-C18:0) [periplasm] => AMP [cytosol] + H+ [cytosol] + Diphosphate [cytosol] + Stearoyl-CoA (n-C18:0CoA) [cytosol]
   Genes: WP_024793652.1 or WP_024794325.1 or WP_024794401.1 or WP_024795207.1 or WP_024795220.1 or WP_024795744.1 or WP_038170990.1 or WP_084611575.1

32. Fatty-acid-CoA thioesterase (octadecanoate), EC 3.1.2.2
   H2O + Stearoyl-CoA (n-C18:0CoA) => Coenzyme A + H+ + Octadecanoate (n-C18:0)  (cytosol)
   Genes: WP_024794381.1 or WP_024795630.1 or WP_038169448.1

33. Fatty-acid-CoA ligase (octadecenoate transport via vectoral Co-A coupling)
   ATP [cytosol] + Coenzyme A [cytosol] + H+ [periplasm] + Octadecenoate (n-C18:1) [periplasm] => AMP [cytosol] + H+ [cytosol] + Octadecenoyl-CoA (n-C18:1CoA) [cytosol] + Diphosphate [cytosol]
   Genes: WP_024793652.1 or WP_024794325.1 or WP_024794401.1 or WP_024795207.1 or WP_024795220.1 or WP_024795744.1 or WP_038170990.1 or WP_084611575.1

34. Fatty-acid-CoA thioesterase (octadecenoate)
   H2O + Octadecenoyl-CoA (n-C18:1CoA) => Coenzyme A + H+ + Octadecenoate (n-C18:1)  (cytosol)
   Genes: WP_024794381.1 or WP_024795630.1

35. Fatty-acid-CoA ligase (hexanoate transport via vectoral Co-A coupling)
   ATP [cytosol] + Coenzyme A [cytosol] + H+ [periplasm] + Hexanoate (n-C6:0) [periplasm] => AMP [cytosol] + H+ [cytosol] + Hexanoyl-CoA (n-C6:0CoA) [cytosol] + Diphosphate [cytosol]
   Genes: WP_024793652.1 or WP_024794325.1 or WP_024794401.1 or WP_024795207.1 or WP_024795220.1 or WP_024795722.1 or WP_024795744.1 or WP_038170990.1 or WP_084611575.1

36. Fatty-acid-CoA thioesterase (hexanoate)
   H2O + Hexanoyl-CoA (n-C6:0CoA) => Coenzyme A + H+ + Hexanoate (n-C6:0)  (cytosol)
   Genes: WP_024794381.1 or WP_024795630.1

37. Fatty-acid-CoA ligase (octanoate transport via vectoral Co-A coupling)
   ATP [cytosol] + Coenzyme A [cytosol] + H+ [periplasm] + Octanoate (n-C8:0) [periplasm] => AMP [cytosol] + H+ [cytosol] + Octanoyl-CoA (n-C8:0CoA) [cytosol] + Diphosphate [cytosol]
   Genes: WP_024793652.1 or WP_024794325.1 or WP_024794401.1 or WP_024795207.1 or WP_024795220.1 or WP_024795722.1 or WP_024795744.1 or WP_038170990.1 or WP_084611575.1

38. Fatty-acid-CoA thioesterase (octanoate)
   H2O + Octanoyl-CoA (n-C8:0CoA) => Coenzyme A + H+ + Octanoate (n-C8:0)  (cytosol)
   Genes: WP_024794381.1 or WP_024795630.1

39. Glucosamine-1-phosphate N-acetyltransferase, EC 2.3.1.157
   Acetyl-CoA + D-Glucosamine 1-phosphate => N-Acetyl-D-glucosamine 1-phosphate + Coenzyme A + H+  (cytosol)
   Genes: WP_024794522.1

40. UDP-N-acetylglucosamine diphosphorylase, EC 2.7.7.23
   N-Acetyl-D-glucosamine 1-phosphate + H+ + UTP => Diphosphate + UDP-N-acetyl-D-glucosamine  (cytosol)
   Genes: WP_024794522.1

41. UDP-N-acetylglucosamine 1-carboxyvinyltransferase, EC 2.5.1.7
   Phosphoenolpyruvate + UDP-N-acetyl-D-glucosamine => Phosphate + UDP-N-acetyl-3-O-(1-carboxyvinyl)-D-glucosamine  (cytosol)
   Genes: WP_024794307.1

42. UDP-N-acetylenolpyruvoylglucosamine reductase, EC 1.3.1.98
   H+ + Nicotinamide adenine dinucleotide phosphate - reduced + UDP-N-acetyl-3-O-(1-carboxyvinyl)-D-glucosamine => Nicotinamide adenine dinucleotide phosphate + UDP-N-acetylmuramate  (cytosol)
   Genes: WP_084611605.1

43. UDP-N-acetylmuramoyl-L-alanine synthetase, EC 6.3.2.8
   L-Alanine + ATP + UDP-N-acetylmuramate => ADP + H+ + Phosphate + UDP-N-acetylmuramoyl-L-alanine  (cytosol)
   Genes: WP_051461301.1

44. UDP-N-acetylmuramoyl-L-alanyl-D-glutamate synthetase, EC 6.3.2.9
   ATP + D-Glutamate + UDP-N-acetylmuramoyl-L-alanine => ADP + H+ + Phosphate + UDP-N-acetylmuramoyl-L-alanyl-D-glutamate  (cytosol)
   Genes: WP_024793134.1

45. UDP-N-acetylmuramoyl-L-alanyl-D-glutamyl-meso-2,6-diaminopimelate synthetase, EC 6.3.2.13
   Meso-2,6-Diaminoheptanedioate + ATP + UDP-N-acetylmuramoyl-L-alanyl-D-glutamate => ADP + H+ + Phosphate + UDP-N-acetylmuramoyl-L-alanyl-D-gamma-glutamyl-meso-2,6-diaminopimelate  (cytosol)
   Genes: WP_024793137.1 or WP_024793690.1

46. Alpha-D-glucose cytidylyltransferase, EC 2.7.7.33
   CTP + D-Glucose 1-phosphate + H+ <=> Diphosphate + CDP-glucose  (cytosol)

47. CDP glucose 4 6 dehydratase, EC 4.2.1.45
   CDP-glucose => H2O + CDP-4-dehydro-6-deoxy-D-glucose  (cytosol)

48. CDP 4 dehydro 6 deoxyglucose reductase
   H+ + Nicotinamide adenine dinucleotide - reduced + CDP-4-dehydro-6-deoxy-D-glucose => H2O + Nicotinamide adenine dinucleotide + CDP-4-dehydro-3-6-dideoxy-D-glucose  (cytosol)

49. CDP abequose synthase
   H+ + Nicotinamide adenine dinucleotide - reduced + CDP-4-dehydro-3-6-dideoxy-D-glucose => Nicotinamide adenine dinucleotide + CDP-abequose  (cytosol)

50. Glucose-1-phosphate thymidylyltransferase, EC 2.7.7.24
   DTTP + D-Glucose 1-phosphate + H+ => DTDPglucose + Diphosphate  (cytosol)
   Genes: WP_024795093.1

51. DTDPglucose 4,6-dehydratase, EC 4.2.1.46
   DTDPglucose => DTDP-4-dehydro-6-deoxy-D-glucose + H2O  (cytosol)
   Genes: WP_024795091.1 or WP_024796020.1 or WP_051461601.1

52. DTDP-4-dehydrorhamnose 3,5-epimerase, EC 5.1.3.13
   DTDP-4-dehydro-6-deoxy-D-glucose => DTDP-4-dehydro-6-deoxy-L-mannose  (cytosol)
   Genes: WP_024795092.1

53. DTDP-4-dehydrorhamnose reductase, EC 1.1.1.133
   DTDP-4-dehydro-6-deoxy-L-mannose + H+ + Nicotinamide adenine dinucleotide phosphate - reduced => DTDP-L-rhamnose + Nicotinamide adenine dinucleotide phosphate  (cytosol)
   Genes: WP_024793511.1

54. UTP-glucose-1-phosphate uridylyltransferase (irreversible), EC 2.7.7.9
   D-Glucose 1-phosphate + H+ + UTP => Diphosphate + UDPglucose  (cytosol)
   Genes: WP_038170551.1

55. Glutamine-fructose-6-phosphate transaminase, EC 2.6.1.16
   D-Fructose 6-phosphate + L-Glutamine => D-Glucosamine 6-phosphate + L-Glutamate  (cytosol)
   Genes: WP_024796235.1

56. Glutamate racemase, EC 5.1.1.3
   D-Glutamate <=> L-Glutamate  (cytosol)
   Genes: WP_024795428.1

57. Myo-inositol 1-phosphatase, EC 3.1.3.25
   H2O + 1D-myo-Inositol 1-phosphate => Myo-Inositol + Phosphate  (cytosol)
   Genes: WP_084611495.1 or WP_084611844.1

58. O-antigen Acetyl-Transferase
   Acetyl-CoA + Undecaprenyl diphosphate galactose-rhamnose-mannose-abequose => Coenzyme A + Undecaprenyl diphosphate galactose-rhamnose-mannose-abequose-acetyl  (cytosol)

59. Undecaprenyl-diphosphatase
   H2O + Undecaprenyl diphosphate => H+ + Phosphate + Undecaprenyl phosphate  (cytosol)
   Genes: WP_024793273.1 or WP_024795451.1

60. GDP-mannose phyrophosphatase, EC 3.6.1.21
   GDP-D-mannose + H2O => GMP + 2 H+ + D-Mannose 1-phosphate  (cytosol)

61. Mannose-1-phosphate guanylyltransferase (GDP), EC 2.7.7.22
   GDP + H+ + D-Mannose 1-phosphate => GDP-D-mannose + Phosphate  (cytosol)
   Genes: WP_038169638.1